Haemophilus influenzae CHBN-II-8

Carbohydrate-active enzymes of this genome, by CAZy family (locus or protein name [GenBank protein]).
Taxonomy ID: 727
Lineage: cellular organisms; Bacteria; Pseudomonadati; Pseudomonadota; Gammaproteobacteria; Pasteurellales; Pasteurellaceae; Haemophilus
Glycoside Hydrolases (GH) in 14 proteins; GlycosylTransferases (GT) in 32 proteins; Carbohydrate Esterases (CE) in 2 proteins; Carbohydrate-Binding Modules (CBM) in 4 proteins

GH3
  CHBNII8_09670 [BBE94867.1]
  CHBNII8_00330 (NagZ) [BBE93933.1]
GH19
  CHBNII8_13730 (fragment) [BBE95273.1]
GH23
  CHBNII8_02440 (MltC) [BBE94144.1]
  CHBNII8_01710 (SlT) [BBE94071.1]
  CHBNII8_07450 (MltF) [BBE94645.1]
GH24
  CHBNII8_09170 [BBE94817.1]
  CHBNII8_11940 [BBE95094.1]
  CHBNII8_15180 [BBE95418.1]
GH77
  CHBNII8_14310 (MalQ) [BBE95331.1]
GH102
  CHBNII8_08650 (MltA) [BBE94765.1]
GHnc
  CHBNII8_05290 (MltG) [BBE94429.1]
GT2
  CHBNII8_01300 [BBE94030.1]
  CHBNII8_10690 [BBE94969.1]
  CHBNII8_15590 [BBE95459.1]
  CHBNII8_10680 [BBE94968.1]
  CHBNII8_03400 [BBE94240.1]
  CHBNII8_01310 [BBE94031.1]
GT4
  CHBNII8_04500 [BBE94350.1]
  CHBNII8_10660 [BBE94966.1]
GT5
  CHBNII8_14270 (GlgA) [BBE95327.1]
GT8
  CHBNII8_07490 (fragment) [BBE94649.1]
  CHBNII8_07190 [BBE94619.1]
GT9
  CHBNII8_17350 (RfaF) [BBE95635.1]
  CHBNII8_04760 [BBE94376.1]
  CHBNII8_07160 (OpsX) [BBE94616.1]
GT19
  CHBNII8_17790 (LpxB) [BBE95679.1]
GT25
  CHBNII8_04470 (fragment) [BBE94347.1]
  CHBNII8_04480 (fragment) [BBE94348.1]
  CHBNII8_02400 [BBE94140.1]
  CHBNII8_10670 [BBE94967.1]
GT28
  CHBNII8_17060 (MurG) [BBE95606.1]
GT30
  CHBNII8_03410 (WaaA) [BBE94241.1]
GT35
  CHBNII8_14260 (GlgP) [BBE95326.1]
GT42
  CHBNII8_06280 (fragment) [BBE94528.1]
  CHBNII8_01350 [BBE94035.1]
GT51
  CHBNII8_01690 (MtgA) [BBE94069.1]
  CHBNII8_05440 (MrcA) [BBE94444.1]
  CHBNII8_10390 (MrcB) [BBE94939.1]
GT52
  CHBNII8_10650 (LsT) [BBE94965.1]
GT100
  CHBNII8_01290 [BBE94029.1]
GT119
  CHBNII8_17070 (FtsW) [BBE95607.1]
  CHBNII8_09860 (MrdB) [BBE94886.1]
GT121
  CHBNII8_01260 [BBE94026.1]
CE9
  CHBNII8_08430 (NagA) [BBE94743.1]
CE11
  CHBNII8_17000 (LpxC) [BBE95600.1]
CBM48+GH13
  CHBNII8_14290 (GlgX) [BBE95329.1]
  CHBNII8_14300 (GlgB) [BBE95330.1]
CBM50
  CHBNII8_03000 (LppB) [BBE94200.1]
CBM50+CBM50
  CHBNII8_09510 (AmiB) [BBE94851.1]